# Predicted complex AHSP-LIPT1-RP2-SLC35C1
Organism: Homo sapiens
Complex Portal accession: CPX-21541

Components:
RP2 (Protein XRP2, UniProt O75695)
SLC35C1 (GDP-fucose transporter 1, UniProt Q96A29)
AHSP (Alpha-hemoglobin-stabilizing protein, UniProt Q9NZD4)
LIPT1 (Lipoyl amidotransferase LIPT1, mitochondrial, UniProt Q9Y234)

hu.MAP: huMAP3_11454.1
Evidence: machine learning method evidence used in automatic assertion (ECO:0008004)